One subsystem of EMBL GEMs Fibrella aestuarina BUZ 2, a genome-scale metabolic model of Fibrella aestuarina BUZ 2: 3 reactions and 1 gene.
The model file names no subsystems; reactions are grouped by the subsystem or pathway that their identifiers have in BiGG, VMH, KEGG or MetaCyc, so a group may be only a fragment of its pathway.

1. D-galactarte transport via proton symport, reversible
   D-Galactarate [extracellular space] + H+ [extracellular space] ⇌ D-Galactarate [cytosol] + H+ [cytosol]

2. 3-hydroxycinnamic acid transport via proton symport, reversible
   3-hydroxycinnamic acid [extracellular space] + H+ [extracellular space] ⇌ 3-hydroxycinnamic acid [cytosol] + H+ [cytosol]
   Genes: WP_015330581.1

3. 3-(3-hydroxyphenyl)propionate transport via proton symport, reversible
   3-(3-hydroxy-phenyl)propionate [extracellular space] + H+ [extracellular space] ⇌ 3-(3-hydroxy-phenyl)propionate [cytosol] + H+ [cytosol]
   Genes: WP_015330581.1

Subsystem: Putative Transporters